A pathway in Rattus norvegicus.

How the pathway is wired (the order is not curated; it follows the arrows of the diagram):
1. Hspa5 => Ern1
2. Ern1 -> Xbp1
3. Ern1 => mRNAs miRNAs
4. Xbp1 => Rtcb
5. Rtcb => XBP1(s) activated chaperone genes
6. mRNAs miRNAs -> Regulated IRE1-dependent decay
7. Regulated IRE1-dependent decay => Tnfrsf22
8. Regulated IRE1-dependent decay => miRNAs
9. Regulated IRE1-dependent decay => Txnip
10. Tnfrsf22 -> Caspase-8
11. Caspase-8 => Bid
12. miRNAs => Casp2
13. Casp2 => Bid
14. Txnip => NLRP3 inflammasome
15. NLRP3 inflammasome => Caspase-1
16. Caspase-1 -> Il1b
17. Il1b => Sterile inflammation
18. Sterile inflammation => [Apoptosis]
19. Eif2ak3 -> Nfe2l2
20. Eif2ak3 => Eif2s1
21. Eif2s1 => Atf4
22. Atf4 => Atf4 [nucleus]
23. Atf4 [nucleus] -> Ddit3 [nucleus]
24. Ddit3 [nucleus] drives transcription or translation of Ppp1r15a [nucleus]
25. Ddit3 [nucleus] drives transcription or translation of Tnfrsf22 [nucleus]
26. Ddit3 [nucleus] -| Bcl2 [nucleus]
27. Ddit3 [nucleus] -> Tp53 [nucleus]
28. Ppp1r15a [nucleus] => Ppp1r15a
29. Ppp1r15a -| Eif2s1
30. Tnfrsf22 [nucleus] => Tnfrsf22
31. Tnfrsf22 -> Bid
32. Tp53 [nucleus] drives transcription or translation of Bbc3 [nucleus]
33. Tp53 [nucleus] drives transcription or translation of Pmaip1 [nucleus]
34. Tp53 [nucleus] drives transcription or translation of Bcl2l11 [nucleus]
35. Bbc3 [nucleus] => Bbc3
36. Pmaip1 [nucleus] => Pmaip1
37. Bcl2l11 [nucleus] => Bcl2l11
38. Atf6 => (Mbtps1, Mbtps2 (Yy2))
39. (Mbtps1, Mbtps2 (Yy2)) cleaves Atf6
40. Atf6 => ATF6 activated chaperone genes

Members (23): Bcl2, Nfe2l2, Pmaip1, Eif2s1, Ddit3, Tnfrsf22, Atf4, Bbc3, Ppp1r15a, Ern1, Mbtps1, Il1b, Xbp1, Hspa5, Rtcb, Txnip, Casp2, Yy2, Atf6, Bcl2l11, Bid, Eif2ak3, Tp53

This is the pathway: Unfolded protein response
Organism: Rattus norvegicus. WikiPathways WP4925.
This pathway was inferred from Homo sapiens pathway WP4925.gpml (WP4925_r134614) with a 93.0% conversion rate.
Classified as: endoplasmic reticulum stress  - the unfolded protein response pathway

The unfolded protein response (UPR) pathway regulates and protects the cell from improperly folded protein overload in the endoplasmic reticulum (ER). UPR can result in the slowing of protein synthesis, which gives the cell time to translate more chaperones to help process the proteins. If the stress is too high, UPR can eventually trigger apoptosis.

Linked pathways: ROS; Apoptosis
References:
- Hetz C et al. (2018) The Unfolded Protein Response and Cell Fate Control. Mol Cell. PMID 29107536